Lysine degradation in Pseudomonas chlororaphis
Subsystem of Pseudomonas_chlororaphis_subsp__chlororaphis_GP72_SEED_model (auz107/DS_Lab), a genome-scale metabolic model of Pseudomonas chlororaphis. It holds 11 reactions and 19 genes.
The model file names no subsystems; reactions are grouped by the subsystem or pathway that their identifiers have in BiGG, VMH, KEGG or MetaCyc, so a group may be only a fragment of its pathway.

1. Butanoyl-CoA:(acceptor) 2,3-oxidoreductase (rxn00868_c0), EC 1.3.99.2
   H+ + Crotonyl-CoA + NADH → NAD + Butyryl-CoA  (cytosol_0)
   Genes: kb|g.24349.CDS.5897 or kb|g.24349.CDS.3733 or kb|g.24349.CDS.332 or kb|g.24349.CDS.2333 or kb|g.24349.CDS.5159 or kb|g.24349.CDS.2422 or kb|g.24349.CDS.5613

2. L-Lysine:oxygen 2-oxidoreductase (decarboxylating) (rxn00312_c0), EC 1.13.12.2
   L-Lysine + O2 → H2O + CO2 + 5-Aminopentanamide  (cytosol_0)
   Genes: kb|g.24349.CDS.3447 or kb|g.24349.CDS.1541

3. 5-Aminopentanamide amidohydrolase (rxn01630_c0), EC 3.5.1.30
   H2O + 5-Aminopentanamide → NH3 + 5-Aminopentanoate  (cytosol_0)
   Genes: kb|g.24349.CDS.3570 or kb|g.24349.CDS.4584

4. 5-Aminopentanoate:2-oxoglutarate aminotransferase (rxn01631_c0), EC 2.6.1.48
   5-Aminopentanoate + 2-Oxoglutarate ⇌ L-Glutamate + 5-Oxopentanoate  (cytosol_0)
   Genes: kb|g.24349.CDS.5555

5. glutarate-semialdehyde:NAD+ oxidoreductase (rxn01729_c0), EC 1.2.1.20
   H2O + NAD + 5-Oxopentanoate → 2 H+ + Glutarate + NADH  (cytosol_0)
   Genes: kb|g.24349.CDS.5662 or kb|g.24349.CDS.5833

6. L-Pipecolate:NAD+ 2-oxidoreductase (rxn01578_c0), EC 1.5.1.21
   L-Pipecolate + NAD ⇌ delta1-Piperideine-2-carboxylate + H+ + NADH  (cytosol_0)
   Genes: kb|g.24349.CDS.4862

7. L-Pipecolate:NADP+ 2-oxidoreductase (rxn01579_c0), EC 1.5.1.21
   L-Pipecolate + NADP ⇌ delta1-Piperideine-2-carboxylate + H+ + NADPH  (cytosol_0)
   Genes: kb|g.24349.CDS.4862

8. L-Lysine carboxy-lyase (rxn00322_c0), EC 4.1.1.18
   H+ + L-Lysine → CO2 + Cadaverine  (cytosol_0)
   Genes: kb|g.24349.CDS.117 or kb|g.24349.CDS.4385

9. L-Pipecolate:oxygen 1,6-oxidoreductase (rxn01580_c0), EC 1.5.3.7
   L-Pipecolate + O2 → delta1-Piperideine-6-L-carboxylate + H2O2  (cytosol_0)
   Genes: kb|g.24349.CDS.4877

10. L-Pipecolate:(acceptor) 1,6-oxidoreductase (rxn01581_c0), EC 1.5.99.3
   L-Pipecolate + FAD ⇌ delta1-Piperideine-6-L-carboxylate + FADH2  (cytosol_0)
   Genes: kb|g.24349.CDS.4207

11. 6-Amino-2-oxohexanoate cyclation (rxn02916_c0)
   2-Oxo-6-aminocaproate → delta1-Piperideine-2-carboxylate + H+ + H2O  (cytosol_0)
   Genes: unknown gene

Genes: kb|g.24349.CDS.5897, kb|g.24349.CDS.3733, kb|g.24349.CDS.332, kb|g.24349.CDS.2333, kb|g.24349.CDS.5159, kb|g.24349.CDS.2422, kb|g.24349.CDS.5613, kb|g.24349.CDS.3447, kb|g.24349.CDS.1541, kb|g.24349.CDS.4862, kb|g.24349.CDS.5662, kb|g.24349.CDS.5833, kb|g.24349.CDS.117, kb|g.24349.CDS.4385, kb|g.24349.CDS.3570, kb|g.24349.CDS.4584, kb|g.24349.CDS.4877, kb|g.24349.CDS.5555, kb|g.24349.CDS.4207